A KEGG organism pathway
Organism: Thermosipho ferrireducens (Prokaryotes > Bacteria > Thermotogota > Thermosipho)
Genes are placed on KEGG's reference pathway by orthology. The organism may not use every step.

Reactions
  Sedoheptulose 7-phosphate <=> D-glycero-beta-D-manno-Heptose 7-phosphate (R05645, EC 5.3.1.28). Catalysed by D-sedoheptulose 7-phosphate isomerase: gmhA (JYK00_02915).
  Sedoheptulose 7-phosphate <=> D-glycero-alpha-D-manno-Heptose 7-phosphate (R09769, EC 5.3.1.28). Catalysed by D-sedoheptulose 7-phosphate isomerase: gmhA.
  D-glycero-alpha-D-manno-Heptose 7-phosphate => D-glycero-alpha-D-manno-Heptose 1,7-bisphosphate. D-glycero-alpha-D-manno-Heptose 7-phosphate + ATP <=> D-glycero-alpha-D-manno-Heptose 1,7-bisphosphate + ADP (R09770, EC 2.7.1.168). Catalysed by D-glycero-alpha-D-manno-heptose-7-phosphate kinase: JYK00_02910.

The pathway described above: Lipopolysaccharide biosynthesis - Thermosipho ferrireducens
KEGG pathway tfe00540
Class: Metabolism > Glycan biosynthesis and metabolism
